Prephenate biosynthesis in Penicillium flavigenum

Class: Metabolic intermediate biosynthesis. Proteins placed by automatic annotation (unreviewed entries).

Sub-pathway: prephenate from chorismate
Step 1 of 1: chorismate mutase (EC 5.4.99.5). Genes: PENFLA_c001G09904 (A0A1V6U2Z4)
  chorismate = prephenate [RHEA:13897]
